Path2Models BMID000000140564: Propanoate metabolism
Organism: Phytophthora infestans (strain T30-4)
19 reactions and 17 genes.
The model assigns no subsystems; reactions are grouped by the KEGG pathway of their KEGG reaction, so a group may be only a fragment of its pathway. Arrows are two-way because the pipeline did not curate directions.

1. Propanoyl-CoA:carbon-dioxide ligase (ADP-forming) (MNXR4384_i), EC 6.4.1.3
   H(+) + (S)-methylmalonyl-CoA(5-) + ADP + phosphate ⇌ ATP + bicarbonate + propionyl-CoA(4-)  (intracellular)
   Genes: PITG_02115 or PITG_22865

2. Acetyl-CoA:carbon-dioxide ligase (ADP-forming) (MNXR358_i), EC 6.4.1.2
   H(+) + malonyl-CoA(5-) + ADP + phosphate ⇌ acetyl-CoA(4-) + ATP + bicarbonate  (intracellular)
   Genes: PITG_18706

3. malonyl-CoA carboxy-lyase (acetyl-CoA-forming) (MNXR3439_i), EC 4.1.1.9
   H(+) + malonyl-CoA(5-) ⇌ CO(2) + acetyl-CoA(4-)  (intracellular)
   Genes: PITG_07145

4. 3-Oxopropanoate:NAD+ oxidoreductase (decarboxylating, CoA-acetylating) (MNXR3607_i), EC 1.2.1.-, 1.2.1.18, 1.2.1.27
   CoA + 3-oxopropanoate + NAD(+) ⇌ NADH(2-) + CO(2) + acetyl-CoA(4-)  (intracellular)
   Genes: PITG_16005

5. 3-Oxopropanoate:NADP+ oxidoreductase (decarboxylating, CoA-acetylating) (MNXR5704_i), EC 1.2.1.-, 1.2.1.18
   CO(2) + acetyl-CoA(4-) + NADPH ⇌ CoA + 3-oxopropanoate + NADP(+)  (intracellular)
   Genes: PITG_16005

6. beta-alanine:2-oxoglutarate aminotransferase (MNXR32735_i), EC 2.6.1.19, 2.6.1.55
   3-oxopropanoate + L-glutamate ⇌ beta-alanine zwitterion + 2-oxoglutarate  (intracellular)
   Genes: PITG_00623 or PITG_05225

7. L-Alanine:3-oxopropanoate aminotransferase (MNXR738_i), EC 2.6.1.18
   3-oxopropanoate + L-alanine zwitterion ⇌ beta-alanine zwitterion + pyruvate  (intracellular)
   Genes: PITG_00623 or PITG_05225

8. 3-oxopropanoate:NADP+ oxidoreductase (CoA-malonylating) (MNXR8994_i), EC 1.2.1.-, 1.2.1.18, 1.2.1.75
   H(+) + malonyl-CoA(5-) + NADPH ⇌ CoA + 3-oxopropanoate + NADP(+)  (intracellular)
   Genes: PITG_16005

9. (S)-Methylmalonate semialdehyde:NAD+ oxidoreductase (CoA-propanoylating) (MNXR3609_i), EC 1.2.1.27
   CoA + NAD(+) + (S)-methylmalonate semialdehyde ⇌ NADH(2-) + CO(2) + propionyl-CoA(4-)  (intracellular)
   Genes: PITG_16005

10. 3-Oxopropanoate:NAD+ oxidoreductase (decarboxylating, CoA-acetylating) (MNXR15324_i), EC 1.2.1.18
   H(+) + NADH(2-) + (R)-methylmalonyl-CoA(5-) ⇌ CoA + NAD(+) + (S)-methylmalonate semialdehyde  (intracellular)
   Genes: PITG_16005

11. Propionyladenylate:CoA propionyltransferase (MNXR5630_i), EC 6.2.1.1, 6.2.1.17
   H(+) + AMP + propionyl-CoA(4-) ⇌ CoA + propanoyl-AMP(1-)  (intracellular)
   Genes: PITG_00720

12. ATP:propanoate adenylyltransferase (MNXR5887_i), EC 2.8.3.1, 6.2.1.1, 6.2.1.17
   H(+) + ATP + propionate ⇌ diphosphate(3-) + propanoyl-AMP(1-)  (intracellular)
   Genes: PITG_00720

13. Propanoyl-CoA:(acceptor) 2,3-oxidoreductase (MNXR59645_i), EC 1.3.8.7, 1.3.99.3
   Electron-transferring flavoprotein + propionyl-CoA(4-) ⇌ a reduced electron-transfer flavoprotein + acryloyl-CoA(4-)  (intracellular)
   Genes: PITG_09848 or PITG_16478

14. 3-Hydroxypropionyl-CoA hydro-lyase (MNXR4458_i), EC 4.2.1.116, 4.2.1.17
   H2O + acryloyl-CoA(4-) ⇌ 3-hydroxypropanoyl-CoA(4-)  (intracellular)
   Genes: PITG_06693 or PITG_17406

15. R03158 (MNXR160_i), EC 3.1.2.4
   H(+) + CoA + 3-hydroxypropanoate ⇌ 3-hydroxypropanoyl-CoA(4-) + H2O  (intracellular)
   Genes: PITG_02112

16. 1-aminocyclopropane-1-carboxylate aminohydrolase (isomerizing) (MNXR8529_i), EC 3.5.99.7
   NH4(+) + 2-oxobutanoate ⇌ 1-aminocyclopropanecarboxylic acid zwitterion + H2O  (intracellular)
   Genes: PITG_05347

17. Succinate:CoA ligase (ADP-forming) (MNXR4958_i), EC 6.2.1.4, 6.2.1.5
   ADP + phosphate + succinyl-CoA(5-) ⇌ CoA + succinate(2-) + ATP  (intracellular)
   Genes: PITG_02026 or PITG_08881

18. Succinate:CoA ligase (GDP-forming) (MNXR55927_i), EC 6.2.1.4
   H(+) + CoA + succinate(2-) + GTP ⇌ GDP(2-) + phosphate + succinyl-CoA(5-)  (intracellular)
   Genes: PITG_02026 or PITG_08881

19. (R)-Methylmalonyl-CoA CoA-carbonylmutase (MNXR3604_i), EC 5.4.99.2
   succinyl-CoA(5-) ⇌ (R)-methylmalonyl-CoA(5-)  (intracellular)
   Genes: PITG_01808